Fatty Acid Oxidation (Myristate) (SMP0374853, PW380781)

Organism: Halococcus morrhuae DSM 1307
Category: Metabolite Pathway / Metabolic
Propagated by homology from SMP0001037

Summary
Fatty acid oxidation is also known as beta-oxidation. Fatty acids are an important energy source because they are anhydrous and can be reduced. Fatty acids are good sources of energy as they yield more energy than carbohydrates. The fatty acid oxidation pathway degrades fatty acids into acetyl-CoA under anaerobic and aerobic conditions. Enzymes of this pathway can process short and long chain fatty acids. The first step in the pathway is the conversion of acyl-CoA to enoyl-CoA. The pathway continues in a cycle, each turn removing two carbon atoms from the input acyl-CoA to produce acetyl-CoA. Each turn also produces NADH.

Proteins
Enoyl-CoA Hydratase; Acetyl-CoA acetyltransferase

Genes in the diagram
C448_11216, C448_04060, C448_10287, C448_04075

Compounds and other labels in the diagram
(2E)-Tetradecenoyl-CoA; 3-Hydroxytetradecanoyl-CoA; 3-Oxotetradecanoyl-CoA; Acetyl-CoA; Acyl-CoA; Adenosine monophosphate; Adenosine triphosphate; an oxidized electron-transfer flavoprotein ; Coenzyme A; Fatty acid; Hydrogen Ion; Lauroyl-CoA; Myristic acid; NAD; NADH; Reduced electron-transfer flavoprotein; Tetradecanoyl-CoA ; Water

Reactions among these elements
1. Tetradecanoyl-CoA  + Hydrogen Ion + an oxidized electron-transfer flavoprotein  => Reduced electron-transfer flavoprotein + (2E)-Tetradecenoyl-CoA
2. (2E)-Tetradecenoyl-CoA => Water + 3-Hydroxytetradecanoyl-CoA; enzyme: enoyl-CoA hydratase
3. 3-Hydroxytetradecanoyl-CoA + NAD => NADH + Hydrogen Ion + 3-Oxotetradecanoyl-CoA; enzyme: enoyl-CoA hydratase